L-alanine degradation via transaminase pathway in Turnix velox

Class: Amino-acid degradation. Proteins placed by automatic annotation (unreviewed entries).

Sub-pathway: pyruvate from L-alanine
Step 1 of 1: alanine transaminase (EC 2.6.1.2). Genes: Gpt2 (TURVEL_R06337, A0A7L3LNT5)
  L-alanine + 2-oxoglutarate = pyruvate + L-glutamate [RHEA:19453]
